A KEGG organism pathway
Organism: Bradyrhizobium genosp. P (Prokaryotes > Bacteria > Alphaproteobacteria > Bradyrhizobium)
Genes are placed on KEGG's reference pathway by orthology. The organism may not use every step.

Reaction sequence 1:
1) Phosphatidylethanolamine => Phosphatidyl-N-methylethanolamine. S-Adenosyl-L-methionine + Phosphatidylethanolamine <=> S-Adenosyl-L-homocysteine + Phosphatidyl-N-methylethanolamine (R02056, EC 2.1.1.17). Catalysed by phosphatidylethanolamine/phosphatidyl-N-methylethanolamine N-methyltransferase: ACP2YO_00930, ACP2YO_07280, ACP2YO_38295.
2) Phosphatidyl-N-methylethanolamine => Phosphatidyl-N-dimethylethanolamine. S-Adenosyl-L-methionine + Phosphatidyl-N-methylethanolamine <=> S-Adenosyl-L-homocysteine + Phosphatidyl-N-dimethylethanolamine (R03424, EC 2.1.1.71). Catalysed by phosphatidylethanolamine/phosphatidyl-N-methylethanolamine N-methyltransferase: ACP2YO_00930, ACP2YO_07280, ACP2YO_38295.
3) Phosphatidyl-N-dimethylethanolamine => Phosphatidylcholine. S-Adenosyl-L-methionine + Phosphatidyl-N-dimethylethanolamine <=> S-Adenosyl-L-homocysteine + Phosphatidylcholine (R01320, EC 2.1.1.71). Catalysed by phosphatidylethanolamine/phosphatidyl-N-methylethanolamine N-methyltransferase: ACP2YO_00930, ACP2YO_07280, ACP2YO_38295.

Reaction sequence 2:
1) Phosphatidate => CDP-diacylglycerol. CTP + Phosphatidate <=> Diphosphate + CDP-diacylglycerol (R01799, EC 2.7.7.41). Catalysed by phosphatidate cytidylyltransferase: ACP2YO_23110.
2) CDP-diacylglycerol => Phosphatidylserine. CDP-diacylglycerol + L-Serine <=> CMP + Phosphatidylserine (R01800, EC 2.7.8.8). Catalysed by CDP-diacylglycerol---serine O-phosphatidyltransferase: ACP2YO_12055, ACP2YO_28285.
3) Phosphatidylserine => Phosphatidylethanolamine. Phosphatidylserine <=> Phosphatidylethanolamine + CO2 (R02055, EC 4.1.1.65). Catalysed by phosphatidylserine decarboxylase: ACP2YO_28290, asd (ACP2YO_38280).

Further reactions:
  1,2-Diacyl-sn-glycerol => Phosphatidate. ATP + 1,2-Diacyl-sn-glycerol <=> ADP + Phosphatidate (R02240, EC 2.7.1.107). Catalysed by diacylglycerol kinase (ATP): ACP2YO_28345.
  Phosphatidylcholine => Choline phosphate + 1,2-Diacyl-sn-glycerol. Phosphatidylcholine + H2O <=> 1,2-Diacyl-sn-glycerol + Choline phosphate (R01312, EC 3.1.4.3). Catalysed by phospholipase C: ACP2YO_05955, ACP2YO_21625.
  sn-Glycero-3-phosphocholine => sn-Glycerol 3-phosphate + Choline. sn-Glycero-3-phosphocholine + H2O <=> Choline + sn-Glycerol 3-phosphate (R01030, EC 3.1.4.46). Catalysed by glycerophosphoryl diester phosphodiesterase: ACP2YO_38330.
  sn-Glycerol 3-phosphate <=> Glycerone phosphate. sn-Glycerol 3-phosphate + NAD+ <=> Glycerone phosphate + NADH + H+ (R00842, EC 1.1.1.94). Catalysed by glycerol-3-phosphate dehydrogenase (NAD(P)+): ACP2YO_01515.
  1-Acyl-sn-glycerol 3-phosphate => Phosphatidate. Phosphatidate + CoA <=> 1-Acyl-sn-glycerol 3-phosphate + Acyl-CoA (R02241, EC 2.3.1.51). Catalysed by 1-acyl-sn-glycerol-3-phosphate acyltransferase: ACP2YO_05730.
  Glycerone phosphate => sn-Glycerol 1-phosphate. sn-Glycerol 1-phosphate + NAD+ <=> Glycerone phosphate + NADH + H+ (R05679, EC 1.1.1.261). Catalysed by glycerol-1-phosphate dehydrogenase [NAD(P)+]: ACP2YO_35530.
  Glycerone phosphate => sn-Glycerol 1-phosphate. sn-Glycerol 1-phosphate + NADP+ <=> Glycerone phosphate + NADPH + H+ (R05680, EC 1.1.1.261). Catalysed by glycerol-1-phosphate dehydrogenase [NAD(P)+]: ACP2YO_35530.
  sn-Glycerol 3-phosphate <=> Glycerone phosphate. sn-Glycerol 3-phosphate + NADP+ <=> Glycerone phosphate + NADPH + H+ (R00844, EC 1.1.1.94). Catalysed by glycerol-3-phosphate dehydrogenase (NAD(P)+): ACP2YO_01515.
  sn-Glycerol 3-phosphate <=> Glycerone phosphate. sn-Glycerol 3-phosphate + FAD <=> Glycerone phosphate + FADH2 (R00848, EC 1.1.5.3). Catalysed by glycerol-3-phosphate dehydrogenase: ACP2YO_06225, glpD (ACP2YO_10725).
  sn-Glycerol 3-phosphate => 1-Acyl-sn-glycerol 3-phosphate. Acyl phosphate + sn-Glycerol 3-phosphate <=> 1-Acyl-sn-glycerol 3-phosphate + Orthophosphate (R12241, EC 2.3.1.275). Catalysed by acyl phosphate:glycerol-3-phosphate acyltransferase: plsY (ACP2YO_21995), plsY (ACP2YO_23305).
  Phosphatidylethanolamine => Ethanolamine phosphate + 1,2-Diacyl-sn-glycerol. Phosphatidylethanolamine + H2O <=> 1,2-Diacyl-sn-glycerol + Ethanolamine phosphate (R02052, EC 3.1.4.3). Catalysed by phospholipase C: ACP2YO_05955, ACP2YO_21625.
  Ethanolamine <=> Acetaldehyde. Ethanolamine <=> Acetaldehyde + Ammonia (R00749, EC 4.3.1.7). Catalysed by ethanolamine ammonia-lyase large subunit: ACP2YO_31545.
  sn-Glycero-3-phosphoethanolamine => Ethanolamine + sn-Glycerol 3-phosphate. sn-Glycero-3-phosphoethanolamine + H2O <=> Ethanolamine + sn-Glycerol 3-phosphate (R01470, EC 3.1.4.46). Catalysed by glycerophosphoryl diester phosphodiesterase: ACP2YO_38330.
  2-Acyl-sn-glycero-3-phosphoethanolamine => Phosphatidylethanolamine. Acyl-[acyl-carrier protein] + 2-Acyl-sn-glycero-3-phosphoethanolamine <=> Acyl-carrier protein + Phosphatidylethanolamine (R04864, EC 2.3.1.40). Catalysed by acyl-[acyl-carrier-protein]-phospholipid O-acyltransferase / long-chain-fatty-acid--[acyl-carrier-protein] ligase: ACP2YO_46840.
  CDP-diacylglycerol => Phosphatidylglycerophosphate. CDP-diacylglycerol + sn-Glycerol 3-phosphate <=> CMP + Phosphatidylglycerophosphate (R01801, EC 2.7.8.5). Catalysed by CDP-diacylglycerol---glycerol-3-phosphate 3-phosphatidyltransferase: pgsA (ACP2YO_40405).
  Phosphatidylglycerol => 1,2-Diacyl-sn-glycerol + 1,2-Diacyl-sn-glycerol. Phosphatidylglycerol + H2O <=> 1,2-Diacyl-sn-glycerol + sn-Glycerol 3-phosphate (R02027, EC 3.1.4.3). Catalysed by phospholipase C: ACP2YO_05955, ACP2YO_21625.
  CDP-diacylglycerol + Phosphatidylglycerol => Cardiolipin. Phosphatidylglycerol + CDP-diacylglycerol <=> Cardiolipin + CMP (R02030, EC 2.7.8.41). Catalysed by cardiolipin synthase (CMP-forming): ACP2YO_26835.
  CDP-diacylglycerol => Phosphatidylcholine. CDP-diacylglycerol + Choline <=> CMP + Phosphatidylcholine (R05794, EC 2.7.8.24). Catalysed by phosphatidylcholine synthase: pcsA (ACP2YO_24235).

Other genes on the map:
  ACP2YO_09175: alpha/beta hydrolase [K01048; EC 3.1.1.5]

This pathway is Glycerophospholipid metabolism - Bradyrhizobium genosp. P.
KEGG pathway bgep00564
Class: Metabolism > Lipid metabolism

Modules complete in this genome:
  Phosphatidylcholine (PC) biosynthesis, PE => PC (M00091)
  Phosphatidylethanolamine (PE) biosynthesis, PA => PS => PE (M00093)
